# Galactose metabolism - Leucobacter coleopterorum
KEGG pathway leb00052
Organism: Leucobacter coleopterorum (Prokaryotes > Bacteria > Actinomycetota > Leucobacter)
Projected from a reference pathway through KEGG orthologs, so not all of it need apply to this organism.
Only part of this genome's gene assignments is listed here.
Class: Metabolism > Carbohydrate metabolism

UDP-Galf biosynthesis, UDP-Glc => UDP-Galf (module M01004, complete in this genome)
1. UDP-glucose <=> UDP-alpha-D-galactose (R00291, EC 5.1.3.2). Catalysed by UDP-glucose 4-epimerase: galE (G7066_13475).
2. UDP-alpha-D-galactose <=> UDP-alpha-D-galactofuranose (R00505, EC 5.4.99.9). Catalysed by UDP-galactopyranose mutase: glf (G7066_13160).

Further reactions
* D-Tagatose 6-phosphate <=> D-Tagatose 1,6-bisphosphate. D-Tagatose 6-phosphate + ATP <=> D-Tagatose 1,6-bisphosphate + ADP (R03236, EC 2.7.1.11). Catalysed by ATP-dependent phosphofructokinase / diphosphate-dependent phosphofructokinase: G7066_03880.

Modules complete in this genome
* UDP-Galf biosynthesis, UDP-Glc => UDP-Galf (M01004)
